# Tryptophan metabolism - Flavobacterium dauae
KEGG pathway fda00380
Organism: Flavobacterium dauae (Prokaryotes > Bacteria > Bacteroidota > Flavobacterium)
Derived from the reference map by orthology, which does not show that the pathway is active here.
Class: Metabolism > Amino acid metabolism

Tryptophan metabolism, tryptophan => kynurenine => 2-aminomuconate (module M00038, partly present):
Step 1: L-Tryptophan => L-Formylkynurenine. L-Tryptophan + Oxygen <=> L-Formylkynurenine (R00678, EC 1.13.11.11). Catalysed by tryptophan 2,3-dioxygenase: NU10_01140.
Step 2: L-Formylkynurenine => L-Kynurenine. Reaction R01959. No gene is listed for this step.
Step 3: L-Kynurenine => 3-Hydroxy-L-kynurenine. L-Kynurenine + Oxygen + NADPH + H+ <=> 3-Hydroxy-L-kynurenine + NADP+ + H2O (R01960, EC 1.14.13.9). Catalysed by kynurenine 3-monooxygenase: NU10_09540.
Step 4: 3-Hydroxy-L-kynurenine => 3-Hydroxyanthranilate. 3-Hydroxy-L-kynurenine + H2O <=> 3-Hydroxyanthranilate + L-Alanine (R02668, EC 3.7.1.3). Catalysed by kynureninase: kynU (NU10_06150).
Step 5: 3-Hydroxyanthranilate => 2-Amino-3-carboxymuconate semialdehyde. 3-Hydroxyanthranilate + Oxygen <=> 2-Amino-3-carboxymuconate semialdehyde (R02665, EC 1.13.11.6). Catalysed by 3-hydroxyanthranilate 3,4-dioxygenase: NU10_00775.
Step 6: 2-Amino-3-carboxymuconate semialdehyde => 2-Aminomuconate semialdehyde. Reaction R04323. No gene is listed for this step.
Step 7: 2-Aminomuconate semialdehyde => 2-Aminomuconate. Reaction R03889. No gene is listed for this step.

Further reactions:
  3-Hydroxyanthranilate => Cinnavalininate. 2 3-Hydroxyanthranilate + 4 Oxygen <=> Cinnavalininate + 2 Superoxide + 2 Hydrogen peroxide + 2 H+ (R02670, EC 1.11.1.21, 1.11.1.6). Catalysed by catalase: NU10_02340; catalase-peroxidase: katG (NU10_11680).
  3-Indoleacetonitrile => Indole-3-acetate. 3-Indoleacetonitrile + 2 H2O <=> Indole-3-acetate + Ammonia (R03093, EC 3.5.5.1). Catalysed by nitrilase: NU10_03205.
  L-Formylkynurenine => Formylanthranilate. L-Formylkynurenine + H2O <=> Formylanthranilate + L-Alanine (R03936, EC 3.7.1.3). Catalysed by kynureninase: kynU.
  L-Kynurenine => Anthranilate. L-Kynurenine + H2O <=> Anthranilate + L-Alanine (R00987, EC 3.7.1.3). Catalysed by kynureninase: kynU.
  2-Oxoadipate => Glutaryl-CoA. 2-Oxoadipate + CoA + NAD+ <=> Glutaryl-CoA + CO2 + NADH + H+ (R01933, EC 1.2.1.-). Catalysed by dihydrolipoyl dehydrogenase: lpdA (NU10_04670), lpdA (NU10_06510); 2-oxoglutarate dehydrogenase E2 component (dihydrolipoamide succinyltransferase): odhB (NU10_02880), NU10_07645.
  Glutaryl-CoA => Crotonoyl-CoA. Glutaryl-CoA + Electron-transferring flavoprotein <=> Crotonoyl-CoA + Reduced electron-transferring flavoprotein + CO2 (R02488, EC 1.3.8.6). Catalysed by glutaryl-CoA dehydrogenase: NU10_10240.
  Acetoacetyl-CoA => Acetyl-CoA. 2 Acetyl-CoA <=> CoA + Acetoacetyl-CoA (R00238, EC 2.3.1.9). Catalysed by acetyl-CoA C-acetyltransferase: NU10_08090.
